# Fructose and mannose metabolism - Deinococcus sp. AJ005
KEGG pathway dein00051
Organism: Deinococcus sp. AJ005 (Prokaryotes > Bacteria > Deinococcota > Deinococcus)
Derived from the reference map by orthology, which does not show that the pathway is active here.
Class: Metabolism > Carbohydrate metabolism

[GDP-L-Fuc biosynthesis, GDP-Man => GDP-L-Fuc (module M01016, complete in this genome)]
(1) GDP-mannose => GDP-4-dehydro-6-deoxy-D-mannose. GDP-mannose <=> GDP-4-dehydro-6-deoxy-D-mannose + H2O (R00888, EC 4.2.1.47). Catalysed by GDPmannose 4,6-dehydratase: gmd (DAAJ005_17075).
(2) GDP-4-dehydro-6-deoxy-D-mannose => GDP-L-fucose. GDP-L-fucose + NADP+ <=> GDP-4-dehydro-6-deoxy-D-mannose + NADPH + H+ (R05692, EC 1.1.1.271). Catalysed by GDP-L-fucose synthase: DAAJ005_17065, DAAJ005_17080.

[GDP-Man biosynthesis, Fru-6P => GDP-Man (module M01000, partly present)]
(1) D-Fructose 6-phosphate <=> D-Mannose 6-phosphate. D-Mannose 6-phosphate <=> D-Fructose 6-phosphate (R00772, EC 5.3.1.8). Catalysed by mannose-6-phosphate isomerase: DAAJ005_05795.
(2) D-Mannose 6-phosphate <=> D-Mannose 1-phosphate. Reaction R01818. No gene is listed for this step.
(3) D-Mannose 1-phosphate => GDP-mannose. GTP + D-Mannose 1-phosphate <=> Diphosphate + GDP-mannose (R00885, EC 2.7.7.13). Catalysed by mannose-1-phosphate guanylyltransferase: DAAJ005_15010.

[Further reactions]
* D-Fructose => D-Fructose 6-phosphate. ATP + D-Fructose <=> ADP + D-Fructose 6-phosphate (R00760, EC 2.7.1.4). Catalysed by fructokinase: DAAJ005_15770.
* D-Fructose 6-phosphate => D-Fructose 1,6-bisphosphate. ATP + D-Fructose 6-phosphate <=> ADP + D-Fructose 1,6-bisphosphate (R00756, EC 2.7.1.11). Catalysed by 6-phosphofructokinase 1: pfkA (DAAJ005_14415).
* D-Fructose 1,6-bisphosphate => D-Fructose 6-phosphate. D-Fructose 1,6-bisphosphate + H2O <=> D-Fructose 6-phosphate + Orthophosphate (R00762, EC 3.1.3.11). Catalysed by fructose-1,6-bisphosphatase II: glpX (DAAJ005_11345).
* D-Fructose 1,6-bisphosphate <=> D-Glyceraldehyde 3-phosphate. D-Fructose 1,6-bisphosphate <=> Glycerone phosphate + D-Glyceraldehyde 3-phosphate (R01068, EC 4.1.2.13). Catalysed by fructose-bisphosphate aldolase, class II: DAAJ005_03955, fba (DAAJ005_14725).
* D-Glyceraldehyde 3-phosphate <=> Glycerone phosphate (R01015, EC 5.3.1.1). Catalysed by triosephosphate isomerase (TIM): DAAJ005_11770.
* D-Fructose 1-phosphate <=> Glycerone phosphate + D-Glyceraldehyde (R02568, EC 4.1.2.13). Catalysed by fructose-bisphosphate aldolase, class II: DAAJ005_03955, fba.
* D-Fructose 1-phosphate => D-Fructose 1,6-bisphosphate. ATP + D-Fructose 1-phosphate <=> ADP + D-Fructose 1,6-bisphosphate (R13203, EC 2.7.1.56). Catalysed by 1-phosphofructokinase: DAAJ005_03960.
* L-Rhamnose <=> L-Rhamnulose (R02437, EC 5.3.1.14). Catalysed by L-rhamnose isomerase / sugar isomerase: rhaI (DAAJ005_00945).
* L-Rhamnulose => L-Rhamnulose 1-phosphate. ATP + L-Rhamnulose <=> ADP + L-Rhamnulose 1-phosphate (R03014, EC 2.7.1.5). Catalysed by rhamnulokinase: DAAJ005_00955.
* D-Sorbitol <=> D-Fructose. D-Sorbitol + NAD+ <=> D-Fructose + NADH + H+ (R00875, EC 1.1.1.14). Catalysed by L-iditol 2-dehydrogenase: DAAJ005_01590.
* alpha-D-Glucose <=> D-Fructose (R00878, EC 5.3.1.5). Catalysed by xylose isomerase: DAAJ005_01535.
* Sorbitol 6-phosphate <=> Sorbose 1-phosphate. Sorbitol 6-phosphate + NADP+ <=> Sorbose 1-phosphate + NADPH + H+ (R03234, EC 1.1.1.-). Catalysed by L-sorbose 1-phosphate reductase: DAAJ005_01760.
* Mannitol <=> D-Fructose. Mannitol + NAD+ <=> D-Fructose + NADH + H+ (R00868, EC 1.1.1.67). Catalysed by mannitol 2-dehydrogenase: DAAJ005_01585.

[Modules complete in this genome]
* GDP-L-Fuc biosynthesis, GDP-Man => GDP-L-Fuc (M01016)
